Pyridoxal 5'-phosphate salvage in Gasterosteus aculeatus aculeatus

Class: Cofactor metabolism. Proteins placed by automatic annotation (unreviewed entries).

Sub-pathway: pyridoxal 5'-phosphate from pyridoxal
Step 1 of 1: pyridoxal kinase (EC 2.7.1.35). Genes: ENSGACG00000007013.2 (G3NVF7)
  pyridoxal + ATP = pyridoxal 5'-phosphate + ADP + H(+) [RHEA:10224]
  pyridoxamine + ATP = pyridoxamine 5'-phosphate + ADP + H(+) [RHEA:25104]
  pyridoxine + ATP = pyridoxine 5'-phosphate + ADP + H(+) [RHEA:25108]

Not placed at a step:
Other members. Genes: ENSGACG00000003855.2 (G3NIB3)
